Entner-Doudoroff pathway in Cardiobacterium hominis NCTC10426

Genome GCF_900637305.1 (Gammaproteobacteria); 1 of 1 orthologous groups present.

- Eda, 2-keto-3-deoxy-6-phosphogluconate aldolase (COG0800; EC 4.1.2.14): EL199_RS02145 (WP_004140746.1, 212 aa)
